One subsystem of EMBL GEMs Henriciella aquimarina LMG 24711, a genome-scale metabolic model of Henriciella aquimarina LMG 24711: 3 reactions and 2 genes.
The model file names no subsystems; reactions are grouped by the subsystem or pathway that their identifiers have in BiGG, VMH, KEGG or MetaCyc, so a group may be only a fragment of its pathway.

reaction | equation | compartment | EC | gene rule | PMID
Acetoin dehydrogenase | NAD+ + R Acetoin -> H+ + NADH + Diacetyl | cytosol | 1.1.1.303 | WP_084399166.1 | -
Acetoin dehydrogenase | NADP+ + R Acetoin -> H+ + NADPH + Diacetyl | cytosol | - | WP_084399166.1 | -
HCO3 equilibration reaction | CO2 + H2O <-> H+ + Bicarbonate | cytosol | 4.2.1.1 | WP_084395743.1 (can also be spontaneous) | -

Subsystem: Butanoate metabolism